Organism: Schrenkiella parvula
Source: MapMan bin assignment (PLAZA 5.0)

Genes assigned to this bin (1):
- Sp6g31420

MapMan bin: Protein biosynthesis > ribosome biogenesis > rRNA biosynthesis > ITS2 rRNA removal > pre-rRNA cleavage factor (LAS1)
Identifier: 17.1.1.9.1
Parent bin: Protein biosynthesis > ribosome biogenesis > rRNA biosynthesis > ITS2 rRNA removal
